AGORA2 Staphylococcus saprophyticus subsp saprophyticus KACC 16562: Pyruvate metabolism
Organism: Staphylococcus saprophyticus subsp saprophyticus KACC 16562
26 reactions and 43 genes.

1. aldehyde dehydrogenase (aminoacetaldehyde, nad[c]) (AACGLYDH), EC 1.2.1.3
   Aminoacetaldehyde + H2O + NAD+ <-> Glycine + 2 H+ + NADH  (cytosol)
   Genes: SSME_RS03765 or WP_002482809.1 or WP_002483574.1 or SSME_RS04295 or WP_002482709.1
   MetaNetX MNXR27865

2. Acyl-CoA hydrolase (ACOAH)
   Acyl coenzyme A + H2O <-> R total + CoA + 2 H+  (cytosol)
   Genes: SSME_RS04510 or SSME_RS08565

3. (R)-Acetoin racemase (ACTNR)
   (R)-Acetoin <-> (S)-Acetoin  (cytosol)
   Genes: WP_002483505.1 or SSME_RS08275

4. (S)-alpha-hydroxyglutarate dehydrogenase (AHGDH)
   NAD+ + (S)-2-Hydroxyglutarate <-> 2-Oxoglutarate + H+ + NADH  (cytosol)
   Genes: WP_002483018.1 or WP_002483352.1

5. 2-Oxogluterate synthase (AKGS), EC 1.2.4.2, 1.8.1.4, 2.3.1.61
   CO2 + NADH + Succinyl-CoA -> 2-Oxoglutarate + CoA + NAD+  (cytosol)
   Genes: SSME_RS07240 or SSME_RS07245
   MetaNetX MNXR595

6. alcohol dehydrogenase (glycerol) (ALCD19), EC 1.1.1.1
   D-Glyceraldehyde + H+ + NADH <-> Glycerol + NAD+  (cytosol)
   Genes: SSME_RS08880 or WP_002482183.1 or WP_037537965.1 or SSME_RS01105 or WP_002483618.1 or WP_011303359.1
   MetaNetX MNXR68334

7. Dihydroxyacetone phosphotransferase (DHAPT), EC 2.7.1.121
   glycerone + Phosphoenolpyruvate -> Dihydroxyacetone phosphate + Pyruvate  (cytosol)
   Genes: SSME_RS10865 or SSME_RS10865 or SSME_RS10870 or SSME_RS10875
   MetaNetX MNXR1539

8. 2-aceto-2-hydroxybutanoate synthase (ACHBS), EC 2.2.1.6
   2-Oxobutanoate + H+ + Pyruvate -> (S)-2-Aceto-2-hydroxybutanoate + CO2  (cytosol)
   Genes: WP_002482035.1
   MetaNetX MNXR76182

9. D-Lactate Dehydrogenase (LDH_D), EC 1.1.1.28
   D-lactate + NAD+ <-> H+ + NADH + Pyruvate  (cytosol)
   Genes: SSME_RS01430 or SSME_RS01430
   Rhea 16372; KEGG R00704; MetaNetX MNXR101037

10. pyruvate oxidase (POX), EC 1.2.2.2
   H2O + Pyruvate + Ubiquinone-8 -> Acetate + CO2 + Ubiquinol-8  (cytosol)
   Genes: SSME_RS01635 or SSME_RS01635
   MetaNetX MNXR55841

11. acetate kinase (ACKr), EC 2.7.2.1
   Acetate + ATP <-> Acetyl phosphate + ADP  (cytosol)
   Genes: WP_037538289.1 or SSME_RS05770
   MetaNetX MNXR390

12. acylphosphatase (2) (ACYP_2), EC 3.6.1.7
   Acetyl phosphate + H2O -> Acetate + H+ + phosphate  (cytosol)
   Genes: SSME_RS07330
   MetaNetX MNXR461

13. phosphotransacetylase (PTAr), EC 2.3.1.8
   Acetyl-CoA + phosphate <-> Acetyl phosphate + CoA  (cytosol)
   Genes: SSME_RS11175 or WP_002484070.1
   MetaNetX MNXR4502

14. pyruvate decarboxylase (PYRDC), EC 4.1.1.1
   H+ + Pyruvate -> Acetaldehyde + CO2  (cytosol)
   Genes: (SSME_RS00800 or WP_037537488.1) or (SSME_RS00800 or WP_037537488.1)
   MetaNetX MNXR4550

15. acetaldehyde dehydrogenase (acetylating) (ACALD), EC 1.2.1.10
   Acetaldehyde + CoA + NAD+ <-> Acetyl-CoA + H+ + NADH  (cytosol)
   MetaNetX MNXR353

16. Acetyl-CoA:carbon-dioxide ligase (ADP-forming) (ACCOACL), EC 6.4.1.2
   Acetyl-CoA + Carboxybiotin-carboxyl-carrier protein -> Holocarboxylase (biotin covalent bound to Lys residue of apoC) + Malonyl-CoA  (cytosol)
   Genes: SSME_RS05835 and SSME_RS05830
   MetaNetX MNXR48676

17. pyruvate oxidase (PYROX), EC 1.2.3.3
   H+ + O2 + phosphate + Pyruvate -> Acetyl phosphate + CO2 + Hydrogen peroxide  (cytosol)
   Genes: WP_002482289.1
   MetaNetX MNXR4372

18. Hydroxyacylglutathione Hydrolase (GLYOX), EC 3.1.2.6
   H2O + (R)-S-lactoylglutathionate(1-) -> Reduced glutathione + H+ + D-lactate  (cytosol)
   Genes: SSME_RS06660 or WP_002483186.1
   Rhea 25248; KEGG R01736; MetaNetX MNXR100353

19. D-Lactate dehydrogenase irreversible (D_LACD), EC 1.1.2.4, 1.1.2.5
   2 Ferricytochrome c + D-lactate -> 2 Ferrocytochrome C + 2 H+ + Pyruvate  (cytosol)
   Genes: SSME_RS01430
   MetaNetX MNXR68632

20. D-lactate dehydrogenase (LDH_D2), EC 1.1.2.4
   D-lactate + Ubiquinone-8 -> Pyruvate + Ubiquinol-8  (cytosol)
   Genes: SSME_RS01430
   MetaNetX MNXR69308

21. Lactaldehyde Dehydrogenase (LCADi), EC 1.2.1.22
   H2O + (S)-lactaldehyde + NAD+ -> 2 H+ + L-lactate + NADH  (cytosol)
   Genes: SSME_RS08630
   Rhea 14280; KEGG R01446; MetaNetX MNXR101018

22. S lactate acetaldehyde lyase formate forming (LACL)
   L-lactate -> Acetaldehyde + Formate  (cytosol)
   Genes: SSME_RS03690

23. L-Lactate dehydrogenase, irreversible (L_LACD)
   2 Ferricytochrome c + L-lactate -> 2 Ferrocytochrome C + 2 H+ + Pyruvate  (cytosol)
   Genes: WP_002482981.1 or SSME_RS01210 or SSME_RS05510

24. L-Lactate dehydrogenase (ubiquinone) (L_LACD2), EC 1.1.2.3
   L-lactate + Ubiquinone-8 -> Pyruvate + Ubiquinol-8  (cytosol)
   Genes: SSME_RS01210 or SSME_RS05510 or WP_002482981.1
   MetaNetX MNXR55668

25. L-Lactate dehydrogenase (menaquinone) (L_LACD3), EC 1.1.2.3
   L-lactate + Menaquinone 8 -> Menaquinol 8 + Pyruvate  (cytosol)
   Genes: WP_002482981.1 or SSME_RS05510 or SSME_RS01210
   MetaNetX MNXR69304

26. Malic Enzyme (NADP) (ME2), EC 1.1.1.40
   L-malate + NADP+ -> CO2 + NADPH + Pyruvate  (cytosol)
   Genes: SSME_RS05825
   Rhea 18256; KEGG R00216; MetaNetX MNXR101443